A KEGG organism pathway
Organism: Amaranthus tricolor (tampala) (Eukaryotes > Plants > Eudicots > Amaranth family)
Derived from the reference map by orthology, which does not show that the pathway is active here.

Reactions
* Plastoquinol + Oxidized plastocyanin => Plastoquinone + Reduced plastocyanin. Plastoquinol + 2 Oxidized plastocyanin + 2 H+ <=> Plastoquinone + 2 Reduced plastocyanin + 4 H+ (R03817, EC 7.1.1.6). Catalysed by cytochrome b6-f complex iron-sulfur subunit: 130805741, 130806342.
* Plastoquinone + H2O => Plastoquinol + Oxygen. 2 H2O + 2 Plastoquinone + 4 hn <=> Oxygen + 2 Plastoquinol (R09503, EC 1.10.3.9). Catalysed by photosystem II P680 reaction center D1 protein: 130797578, 130826595, 130826598, 130826605, 130826966, psbA (73918751), 130802064, 130814913; photosystem II P680 reaction center D2 protein: psbD (73918776), 130801094.
* Reduced plastocyanin + Oxidized ferredoxin => Oxidized plastocyanin + Reduced ferredoxin. Reduced plastocyanin + Oxidized ferredoxin + hn <=> Oxidized plastocyanin + Reduced ferredoxin (R09542, EC 1.97.1.12). Catalysed by photosystem I P700 chlorophyll a apoprotein A1: psaA (73918784), 130802050, 130802051; photosystem I P700 chlorophyll a apoprotein A2: psaB (73918783), 130802052; photosystem I iron-sulfur center: psaC (73918856).

Other genes on the map
* 130818798: photosystem II CP47 reaction center protein [K02704]
* 130797866: photosystem II CP47 reaction center protein-like [K02704]
* 130826585: photosystem II CP47 reaction center protein-like [K02704]
* 130826619: photosystem II CP47 reaction center protein-like [K02704]
* psbB (73918817): photosystem II CP47 chlorophyll apoprotein [K02704]
* 130802643: photosystem II CP47 reaction center protein-like [K02704]
* 130808345: photosystem II D2 protein [K02705]
* 130798000: photosystem II CP43 reaction center protein [K02705]
* psbC (73918777): photosystem II CP43 chlorophyll apoprotein [K02705]
* 130826584: cytochrome b559 subunit alpha-like [K02707]
* 130798952: cytochrome b559 subunit alpha-like [K02707]
* 130810769: cytochrome b559 subunit alpha-like [K02707]
* psbE (73918807): photosystem II cytochrome b559 alpha subunit [K02707]
* 130802118: LOW QUALITY PROTEIN: cytochrome b559 subunit alpha-like [K02707]
* psbF (73918806): photosystem II cytochrome b559 beta subunit [K02708]
* psbH (73918820): photosystem II phosphoprotein [K02709]
* psbI (73918757): photosystem II protein I [K02710]
* psbJ (73918804): photosystem II protein J [K02711]
* psbK (73918756): photosystem II protein K [K02712]
* psbL (73918805): photosystem II protein L [K02713]
* psbM (73918771): photosystem II protein M [K02714]
* 130796889: oxygen-evolving enhancer protein 1, chloroplastic-like [K02716]
* 130817411: oxygen-evolving enhancer protein 1, chloroplastic [K02716]
* 130820194: oxygen-evolving enhancer protein 2, chloroplastic-like [K02717]
* 130823873: oxygen-evolving enhancer protein 2, chloroplastic [K02717]
* 130798404: psbP-like protein 1, chloroplastic [K02717]
* 130818317: photosynthetic NDH subunit of lumenal location 3, chloroplastic [K08901]
* 130821268: photosynthetic NDH subunit of lumenal location 2, chloroplastic [K08901]
* 130824162: oxygen-evolving enhancer protein 3, chloroplastic-like [K08901]
* 130815882: oxygen-evolving enhancer protein 3, chloroplastic-like [K08901]
* 130812504: photosystem II 10 kDa polypeptide, chloroplastic-like [K03541]
* 130827914: photosystem II 10 kDa polypeptide, chloroplastic-like [K03541]
* 130810603: photosystem II 22 kDa protein, chloroplastic [K03542]
* psbT (73918818): photosystem II protein T [K02718]
* 130798574: photosystem II reaction center W protein, chloroplastic-like [K02721]
* 130800263: photosystem II reaction center W protein, chloroplastic-like [K02721]
* 130821332: photosystem II core complex proteins psbY, chloroplastic-like [K02723]
* 130808808: photosystem II core complex proteins psbY, chloroplastic-like [K02723]
* 130813596: photosystem II core complex proteins psbY, chloroplastic-like [K02723]
* psbZ (73918779): photosystem II protein Z [K02724]
* 130814066: photosystem II repair protein PSB27-H1, chloroplastic [K08902]
* 130827180: photosystem II reaction center Psb28 protein [K08903]
* 130821384: photosystem I reaction center subunit II, chloroplastic-like [K02692]
* 130821385: photosystem I reaction center subunit II, chloroplastic-like [K02692]
* 130827433: photosystem I reaction center subunit IV, chloroplastic-like [K02693]
* 130812842: photosystem I reaction center subunit IV, chloroplastic [K02693]
* 130805226: photosystem I reaction center subunit III, chloroplastic-like [K02694]
* 130798890: photosystem I reaction center subunit III, chloroplastic-like [K02694]
* 130814602: photosystem I reaction center subunit V, chloroplastic [K08905]
* 130820917: photosystem I reaction center subunit VI, chloroplastic [K02695]
* psaI (73918800): photosystem I subunit VIII [K02696]
* psaJ (73918812): photosystem I subunit IX [K02697]
* 130812641: photosystem I reaction center subunit psaK, chloroplastic [K02698]
* 130817883: photosystem I reaction center subunit XI, chloroplastic [K02699]
* 130821017: photosystem I reaction center subunit N, chloroplastic [K02701]
* 130812715: photosystem I subunit O [K14332]
* 130797915: cytochrome f-like [K02634]
* 130827001: cytochrome f-like [K02634]
* petA (73918803): cytochrome f [K02634]
* 130802123: cytochrome f-like [K02634]
* 130817456: cytochrome f [K02634]
* 130818824: cytochrome b6 [K02635]
* petB (73918821): cytochrome b6 [K02635]
* 130803218: cytochrome b6-like [K02635]
* 130827087: cytochrome b6-f complex subunit 4 [K02637]
* petD (73918822): cytochrome b6/f complex subunit IV [K02637]
* 130802115: LOW QUALITY PROTEIN: cytochrome b6-f complex subunit 4-like [K02637]
* 130803177: cytochrome b6-f complex subunit 4 [K02637]
* 130803209: cytochrome b6-f complex subunit 4-like [K02637]
* petG (73918809): cytochrome b6/f complex subunit V [K02640]
* petN (73918770): cytochrome b6/f complex subunit VIII [K03689]
* 130827937: plastocyanin [K02638]
* 130824608: ferredoxin-2-like [K02639]
* 130812586: ferredoxin, root R-B1 [K02639]
* 130812671: ferredoxin, root R-B1-like [K02639]
* 130800766: ferredoxin C 2, chloroplastic [K02639]
* 130803005: ferredoxin-like [K02639]
* 130815241: ferredoxin C 1, chloroplastic [K02639]
* 130803521: ferredoxin-1-like [K02639]
* 130820212: ferredoxin--NADP reductase, chloroplastic [K02641; EC 1.18.1.2]
* 130809752: ferredoxin--NADP reductase, root isozyme, chloroplastic-like [K02641; EC 1.18.1.2]
* 130810604: cytochrome c6, chloroplastic [K08906]
* atpE (73918796): ATP synthase CF1 epsilon subunit [K02114]
* 130797913: ATP synthase subunit beta, chloroplastic-like [K02112; EC 7.1.2.2, 7.2.2.1]
* 130826998: ATP synthase subunit beta, chloroplastic-like [K02112; EC 7.1.2.2, 7.2.2.1]
* 130811454: ATP synthase subunit beta, chloroplastic [K02112; EC 7.1.2.2, 7.2.2.1]
* atpB (73918797): ATP synthase CF1 beta subunit [K02112; EC 7.1.2.2, 7.2.2.1]
* 130802091: ATP synthase subunit beta, chloroplastic-like [K02112; EC 7.1.2.2, 7.2.2.1]
* 130802122: ATP synthase subunit beta, chloroplastic-like [K02112; EC 7.1.2.2, 7.2.2.1]
* 130818298: ATP synthase gamma chain, chloroplastic-like [K02115]
* 130814675: ATP synthase gamma chain, chloroplastic [K02115]
* 130820333: ATP synthase subunit alpha, chloroplastic-like [K02111; EC 7.1.2.2, 7.2.2.1]
* 130826956: ATP synthase subunit alpha, chloroplastic [K02111; EC 7.1.2.2, 7.2.2.1]
* 130826957: ATP synthase subunit alpha, chloroplastic [K02111; EC 7.1.2.2, 7.2.2.1]
* atpA (73918761): ATP synthase CF1 alpha subunit [K02111; EC 7.1.2.2, 7.2.2.1]
* 130802058: ATP synthase subunit alpha, chloroplastic-like [K02111; EC 7.1.2.2, 7.2.2.1]
* 130802059: ATP synthase subunit alpha, chloroplastic [K02111; EC 7.1.2.2, 7.2.2.1]
* 130802227: ATP synthase subunit alpha, chloroplastic-like [K02111; EC 7.1.2.2, 7.2.2.1]
* 130803154: ATP synthase subunit alpha, chloroplastic [K02111; EC 7.1.2.2, 7.2.2.1]
* 130820582: ATP synthase delta chain, chloroplastic-like [K02113]
* 130808894: ATP synthase delta chain, chloroplastic-like [K02113]
* 130809661: uncharacterized protein LOC130809661 [K02113]
* 130820342: ATP synthase subunit b, chloroplastic-like [K02109]
* 130808237: uncharacterized protein LOC130808237 [K02109]
* 130797998: ATP synthase subunit b, chloroplastic [K02109]
* 130826980: ATP synthase subunit b, chloroplastic [K02109]
* 130827054: putative ATP synthase protein YMF19 [K02109]
* 130827088: putative ATP synthase protein YMF19 [K02109]
* atpF (73918762): ATP synthase CF0 subunit I [K02109]
* 130814915: ATP synthase subunit b, chloroplastic [K02109]
* 130802940: ATP synthase subunit b', chloroplastic [K02109]
* 130803173: ATP synthase subunit b, chloroplastic [K02109]
* 130804224: ATP synthase subunit b', chloroplastic-like [K02109]
* 130820351: ATP synthase subunit c, chloroplastic-like [K02110]
* 130807815: ATP synthase subunit c, chloroplastic [K02110]
* 130807923: ATP synthase subunit c, chloroplastic-like [K02110]
* 130797999: ATP synthase subunit c, chloroplastic [K02110]
* 130826991: ATP synthase subunit c, chloroplastic [K02110]
* atpH (73918763): ATP synthase CF0 subunit III [K02110]
* 130802080: ATP synthase subunit c, chloroplastic [K02110]
* 130802081: ATP synthase subunit c, chloroplastic [K02110]
* 130814916: ATP synthase subunit c, chloroplastic [K02110]
* 130803185: ATP synthase subunit c, chloroplastic [K02110]
* 130806535: ATP synthase subunit a, chloroplastic [K02108]
* 130807814: ATP synthase subunit a, chloroplastic [K02108]
* 130807921: ATP synthase subunit a, chloroplastic-like [K02108]
* 130826967: ATP synthase subunit a, chloroplastic-like [K02108]
* 130827016: ATP synthase subunit a, chloroplastic-like [K02108]
* 130827081: ATP synthase subunit a, chloroplastic-like [K02108]
* atpI (73918764): ATP synthase CF0 subunit IV [K02108]
* 130803161: ATP synthase subunit a, chloroplastic [K02108]

Name of this pathway: Photosynthesis - Amaranthus tricolor (tampala)
KEGG pathway atri00195
Class: Metabolism > Energy metabolism

Modules complete in this genome
* F-type ATPase, prokaryotes and chloroplasts (M00157)
* Photosystem II (M00161)
* Photosystem I (M00163)
